L-arginine biosynthesis in Mucilaginibacter achroorhodeus

Class: Amino-acid biosynthesis. Proteins placed by automatic annotation (unreviewed entries).

Sub-pathway: N(2)-acetyl-L-ornithine from L-glutamate
Step 2 of 4: acetylglutamate kinase (EC 2.7.2.8). Genes: argB (FPZ42_06160, A0A563U5J2)
  N-acetyl-L-glutamate + ATP = N-acetyl-L-glutamyl 5-phosphate + ADP [RHEA:14629]
Step 3 of 4: N-acetyl-gamma-glutamyl-phosphate reductase (EC 1.2.1.38). Genes: argC (FPZ42_06130, A0A563U5H9)
  N-acetyl-L-glutamate 5-semialdehyde + phosphate + NADP(+) = N-acetyl-L-glutamyl 5-phosphate + NADPH + H(+) [RHEA:21588]

Sub-pathway: carbamoyl phosphate from bicarbonate
Step 1 of 1: carbamoyl-phosphate synthase (glutamine-hydrolyzing) (EC 6.3.5.5). Genes: carA (FPZ42_15815, A0A563TYY5)
  hydrogencarbonate + L-glutamine + 2 ATP + H2O = carbamoyl phosphate + L-glutamate + 2 ADP + phosphate + 2 H(+) [RHEA:18633]
  L-glutamine + H2O = L-glutamate + NH4(+) [RHEA:15889]

Sub-pathway: L-arginine from L-ornithine and carbamoyl phosphate
Step 3 of 3: argininosuccinate lyase (EC 4.3.2.1). Genes: argH (FPZ42_09775, A0A563U7I2)
  2-(N(omega)-L-arginino)succinate = fumarate + L-arginine [RHEA:24020]

Not placed at a step:
Member: N-succinylornithine carbamoyltransferase (EC 2.1.3.11). Genes: argF' (FPZ42_06140, A0A563U5H6)
  N(2)-succinyl-L-ornithine + carbamoyl phosphate = N(2)-succinyl-L-citrulline + phosphate + H(+) [RHEA:25884]
Other members. Genes: argG (FPZ42_06120, A0A563U5M5)
